A KEGG organism pathway
Organism: Chenopodium quinoa (quinoa) (Eukaryotes > Plants > Eudicots > Goosefoot family)
Genes are placed on KEGG's reference pathway by orthology. The organism may not use every step.
Only part of this genome's gene assignments is listed here.

Reactions:
Dopamine => 3,4-Dihydroxyphenylacetaldehyde. Dopamine + H2O + Oxygen <=> 3,4-Dihydroxyphenylacetaldehyde + Ammonia + Hydrogen peroxide (R04300, EC 1.4.3.21). Catalysed by primary-amine oxidase: 110684851, 110692771, 110699680, 110709299, 110712357, 110713448, 110732717.
L-Tyrosine => 3,4-Dihydroxy-L-phenylalanine. Oxygen + 2 L-Tyrosine <=> 2 3,4-Dihydroxy-L-phenylalanine (R00031, EC 1.10.3.1). Catalysed by polyphenol oxidase: 110693575, 110706721, 110725420.
3,4-Dihydroxy-L-phenylalanine => Dopamine. 3,4-Dihydroxy-L-phenylalanine <=> Dopamine + CO2 (R02080, EC 4.1.1.28). Catalysed by aromatic-L-amino-acid/L-tryptophan decarboxylase: 110689692.
L-Tyrosine => 3-(4-Hydroxyphenyl)pyruvate. L-Tyrosine + 2-Oxoglutarate <=> 3-(4-Hydroxyphenyl)pyruvate + L-Glutamate (R00734, EC 2.6.1.1, 2.6.1.5). Catalysed by aspartate aminotransferase, chloroplastic: 110705751, 110733645; tyrosine aminotransferase: 110683880, 110686958, 110700147, 110700148, 110732609; aspartate aminotransferase, cytoplasmic: 110691006, 110702107, 110705616, 110707768; aspartate aminotransferase, mitochondrial: 110699711, 110719128; bifunctional aspartate aminotransferase and glutamate/aspartate-prephenate aminotransferase: 110701458, 110736023.
L-Tyrosine => Tyramine. L-Tyrosine <=> Tyramine + CO2 (R00736, EC 4.1.1.28). Catalysed by aromatic-L-amino-acid/L-tryptophan decarboxylase: 110689692.

Name of this pathway: Isoquinoline alkaloid biosynthesis - Chenopodium quinoa (quinoa)
KEGG pathway cqi00950
Class: Metabolism > Biosynthesis of other secondary metabolites

Isoquinoline alkaloids are tyrosine-derived plant alkaloids with an isoquinoline skeleton. Among them benzylisoquinoline alkaloids form an important group with potent pharmacological activity, including analgesic compounds of morphine and codeine, and anti-infective agents of berberine, palmatine, and magnoflorine. Biosynthesis of isoquinoline alkaloids proceeds via decarboxylation of tyrosine or DOPA to yield dopamine, which together with 4-hydroxyphenylacetaldehyde, an aldehyde derived from tyrosine, is converted to reticuline, an important precursor of various benzylisoquinoline alkaloids.
